Pathway: Other glycan degradation - Rhizobium anhuiense bv. trifolii
KEGG pathway raw00511
Organism: Rhizobium anhuiense bv. trifolii (Prokaryotes > Bacteria > Alphaproteobacteria > Rhizobium)
The steps and any description are KEGG's general ones. This genome's genes are matched to them by orthology.
Class: Metabolism > Glycan biosynthesis and metabolism

Genes
- NE851_30480: glycoside hydrolase family 2 protein [K01190; EC 3.2.1.23]
- NE851_05215: beta-N-acetylhexosaminidase [K12373; EC 3.2.1.52]
- NE851_30355: family 20 glycosylhydrolase [K12373; EC 3.2.1.52]
- NE851_32905: glycosyl hydrolase-related protein [K01191; EC 3.2.1.24]
- NE851_12505: glycoside hydrolase family 2 protein [K01192; EC 3.2.1.25]
- NE851_22865: glycoside hydrolase family 2 protein [K01192; EC 3.2.1.25]
- NE851_00340: alpha-L-fucosidase [K01206; EC 3.2.1.51]
- NE851_34580: alpha-L-fucosidase [K01206; EC 3.2.1.51]
